A pathway in Canis familiaris.


Also drawn, without a connecting line: TP53I3; MIR34A; AURKA; CDC25C; SCO2; TSC2; CDC25A; SLC2A1; GPX1; YWHAB-208; GADD45A; MIR34C; TNFRSF10B (LOC100688321); FUCA1; GLS2; CDK2; SFN; CCNE1; FASLG; TNFRSF10D (LOC100688321); TIGAR; CPT1C; BTG2; ZMAT3; TP53AIP1; TNF; APAF1; ACAD11; PTEN; TRAF4; BAX; CCNG1; RPRM; PERP; ADORA2B; TP53INP1; ALDH4A1; DRAM1; PMAIP1; FAS; PIDD1; CDKN1A; SMR3B; SIVA1; BBC3; PML; SERPINE1; E2F7; SAT1; SLC7A11; LIF; NANOG; NOTCH1; MIR145; SERPINB5; DDB2; MSH2; POLH; XRCC5; BIVM; POLK; MGMT; FANCC; ADGRB1; ICAM1; CCL2; RRM2B; MLH1; XPC; CX3CL1; THBS1; DDIT4; PCNA; ISG15; NCF2

Gene products (92): RPTOR, MIR34A, AKT1S1, E2F7, PRKAA2, APAF1, SFN, MTOR, CDK2, FASLG, PCNA, TP53I3, AURKA, SCO2, PRKAG3, DDIT4, MLST8, LOC100688321, PRKAA1, PRKAG2, TNF, CDC25C, CDC25A, DEPTOR, CCNE1, PRKAG1, TSC2, MIR34C, BAX, FAS, PMAIP1, TRAF4, PERP, PIDD1, BBC3, SIVA1, BTG2, CCNG1, CDKN1A, GADD45A, MIR34B, RPRM, ZMAT3, SERPINE1, PML, DDB2, BIVM, FANCC, XRCC5, MGMT, MLH1, MSH2, POLH, POLK, RRM2B, XPC, SAT1, SLC7A11, GLS2, MIR200C, SERPINB5, LIF, MIR145, NANOG, NOTCH1, ACAD11, ADORA2B, ALDH4A1, CPT1C, DRAM1, FUCA1, SLC2A1, GPX1, PRKAB1, PRKAB2, PTEN, SESN1, SESN2, TIGAR, TP53INP1, ULK1, ULK2, ADGRB1, CX3CL1, ICAM1, IRF5, IRF9, ISG15, CCL2, NCF2, THBS1, LOC100683099

Pathway name: p53 transcriptional gene network
Organism: Canis familiaris. WikiPathways WP4963.
This pathway was inferred from Homo sapiens pathway WP4963.gpml (WP4963_r134604) with a 92.0% conversion rate.
Classified as: p53 signaling pathway

The mechanisms underlying p53 tumor-suppressor function as gleaned from mouse models of genetic disruption to p53, its regulators and its targets (Kaiser 2017).

Linked pathways: p53 transcriptional regulation; Apoptosis; Autophagy; Cell cycle arrest; Senescence; DNA repair; Ferroptosis; Metabolism; Stem cell function; TME; Invasion / metastasis
Diagram labels: AMPK; mTORC1
Notes on components:
- TP53INP1: mouse ortholog: Trp53inp1
References:
- Levine AJ (2020) p53: 800million years of evolutionand 40 years of discovery. Nat Rev Cancer. PMID 32404993
- Kaiser AM et al. (2018) Deconstructing networks of p53-mediated tumor suppression in vivo. Cell Death Differ. PMID 29099489
- Hernández Borrero LJ et al. (2021) Tumor suppressor p53: Biology, signaling pathways, and therapeutic targeting. Biochim Biophys Acta Rev Cancer. PMID 33932560